Path2Models BMID000000140898: Chlorocyclohexane and chlorobenzene degradation
Organism: Anabaena variabilis (strain ATCC 29413 / PCC 7937)
16 reactions and 28 genes.
The model assigns no subsystems; reactions are grouped by the KEGG pathway of their KEGG reaction, so a group may be only a fragment of its pathway. Arrows are two-way because the pipeline did not curate directions.

1. 4-carboxymethylenebut-2-en-4-olide lactonohydrolase, EC 3.1.1.45
   H2O + trans-dienelactone ⇌ H(+) + maleylacetate  (intracellular)
   Genes: Ava_0533 or Ava_2055 or Ava_3733 or Ava_4024 or Ava_4152 or Ava_C0110 or MetaCyc_GCY3_4129_MONOMER or MetaCyc_GCY3_536_MONOMER or MetaCyc_GCY3_2078_MONOMER or MetaCyc_GCY3_3779_MONOMER or MetaCyc_GCY3_4072_MONOMER or MetaCyc_GCY3_4200_MONOMER

2. 4-Carboxymethylenebut-2-en-4-olide lactonohydrolase, EC 3.1.1.45
   H2O + 4-carboxylatomethylenebut-2-en-4-olide ⇌ H(+) + maleylacetate  (intracellular)
   Genes: Ava_0533 or Ava_2055 or Ava_3733 or Ava_4024 or Ava_4152 or Ava_C0110 or MetaCyc_GCY3_4129_MONOMER or MetaCyc_GCY3_536_MONOMER or MetaCyc_GCY3_2078_MONOMER or MetaCyc_GCY3_3779_MONOMER or MetaCyc_GCY3_4072_MONOMER or MetaCyc_GCY3_4200_MONOMER

3. 4-carboxymethylenebut-2-en-4-olide lactonohydrolase, EC 3.1.1.45
   H2O + 2,5-dichloro-trans-dienelactone ⇌ H(+) + 2,5-dichloro-4-oxohex-2-enedioate(2-)  (intracellular)
   Genes: Ava_0533 or Ava_2055 or Ava_3733 or Ava_4024 or Ava_4152 or Ava_C0110

4. beta-hexachlorocyclohexane halidohydrolase, EC 3.8.1.5
   H2O + beta-hexachlorocyclohexane ⇌ H(+) + Cl(-) + beta-2,3,4,5,6-Pentachlorocyclohexanol  (intracellular)
   Genes: Ava_0656 or Ava_1799 or Ava_2037 or Ava_3113 or Ava_5038

5. beta-2,3,4,5,6-Pentachlorocyclohexanol halidohydrolase, EC 3.8.1.5
   H2O + beta-2,3,4,5,6-Pentachlorocyclohexanol ⇌ H(+) + Cl(-) + beta-2,3,5,6-Tetrachloro-1,4-cyclohexanediol  (intracellular)
   Genes: Ava_0656 or Ava_1799 or Ava_2037 or Ava_3113 or Ava_5038

6. 1,3,4,6-tetrachloro-1,4-cyclohexadiene chlorohydrolase, EC 3.8.1.5
   H2O + (3R,6R)-1,3,4,6-tetrachlorocyclohexa-1,4-diene ⇌ H(+) + 2,4,5-trichlorocyclohexa-2,5-dien-1-ol + Cl(-)  (intracellular)
   Genes: Ava_0656 or Ava_1799 or Ava_2037 or Ava_3113 or Ava_5038 or MetaCyc_GCY3_659_MONOMER or MetaCyc_GCY3_1817_MONOMER or MetaCyc_GCY3_2060_MONOMER or MetaCyc_GCY3_3150_MONOMER or MetaCyc_GCY3_5103_MONOMER

7. R05370, EC 3.8.1.5
   H2O + 2,4,5-trichlorocyclohexa-2,5-dien-1-ol ⇌ H(+) + Cl(-) + 2,5-dichloro-2,5-cyclohexadiene-1,4-diol  (intracellular)
   Genes: Ava_0656 or Ava_1799 or Ava_2037 or Ava_3113 or Ava_5038 or MetaCyc_GCY3_659_MONOMER or MetaCyc_GCY3_1817_MONOMER or MetaCyc_GCY3_2060_MONOMER or MetaCyc_GCY3_3150_MONOMER or MetaCyc_GCY3_5103_MONOMER

8. Chloroacetic acid halidohydrolase, EC 3.8.1.10, 3.8.1.2, 3.8.1.3, 3.8.1.9
   H(+) + glycolate + Cl(-) ⇌ chloroacetate + H2O  (intracellular)
   Genes: Ava_2640 or Ava_2685

9. R05390, EC 5.5.1.1
   H(+) + 3-chloro-cis,cis-muconate(2-) ⇌ CO(2) + Cl(-) + protoanemonin  (intracellular)
   Genes: Ava_3512

10. Protoanemonin lactonohydrolase, EC 3.1.1.45
   H2O + protoanemonin ⇌ H(+) + cis-Acetylacrylate  (intracellular)
   Genes: Ava_0533 or Ava_2055 or Ava_3733 or Ava_4024 or Ava_4152 or Ava_C0110

11. R05446, EC 1.14.13.-
   H2O + Cl(-) + 5-chlorohydroxyquinol + 2 NAD(+) ⇌ H(+) + 2 NADH(2-) + 2,5-dichloro-p-quinol + dioxygen  (intracellular)
   Genes: Ava_2874 or Ava_3940 or Ava_4258

12. benzene,NADH:oxygene 1,2-oxidoreductase, EC 1.14.12.3
   H(+) + NADH(2-) + benzene + dioxygen ⇌ cis-1,2-dihydrobenzene-1,2-diol + NAD(+)  (intracellular)
   Genes: Ava_2874 or Ava_3940 or Ava_4258

13. R05483
   H(+) + 1,2,4-trichlorobenzene + Cl(-) ⇌ (3R,6R)-1,3,4,6-tetrachlorocyclohexa-1,4-diene  (intracellular)

14. R05484
   2 H(+) + Cl(-) + 2,5-dichlorophenol ⇌ 2,4,5-trichlorocyclohexa-2,5-dien-1-ol  (intracellular)

15. R05511, EC 3.1.1.45
   H2O + cis-2-chloro-4-carboxylatomethylenebut-2-en-1,4-olide ⇌ H(+) + 2-chloromaleylacetate  (intracellular)
   Genes: Ava_0533 or Ava_2055 or Ava_3733 or Ava_4024 or Ava_4152 or Ava_C0110

16. 2,3,5-trichlorodienelactone lactonohydrolase, EC 3.1.1.45
   H2O + 2,3,5-Trichlorodienelactone ⇌ H(+) + 2,3,5-trichloromaleylacetic acid  (intracellular)
   Genes: Ava_0533 or Ava_2055 or Ava_3733 or Ava_4024 or Ava_4152 or Ava_C0110

Genes: Ava_0533, Ava_2055, Ava_3733, Ava_4024, Ava_4152, Ava_C0110, MetaCyc_GCY3_4129_MONOMER, MetaCyc_GCY3_536_MONOMER, MetaCyc_GCY3_2078_MONOMER, MetaCyc_GCY3_3779_MONOMER, MetaCyc_GCY3_4072_MONOMER, MetaCyc_GCY3_4200_MONOMER, Ava_0656, Ava_1799, Ava_2037, Ava_3113, Ava_5038, MetaCyc_GCY3_659_MONOMER, MetaCyc_GCY3_1817_MONOMER, MetaCyc_GCY3_2060_MONOMER, MetaCyc_GCY3_3150_MONOMER, MetaCyc_GCY3_5103_MONOMER, Ava_2640, Ava_2685, Ava_2874, Ava_3940, Ava_4258, Ava_3512